# Atxn10
Organism: Rattus norvegicus (translated from human by orthology)
Identifier: Q9ER24
Protein name: Ataxin-10

Regulation collected from pathway and interaction resources:
Phosphorylation at Ser12 by Aurkb [PhosphoSite]
Phosphorylation at Ser77 by Plk1 [SIGNOR; PMID 21857149]
Phosphorylation at Thr82 by Plk1 [SIGNOR; PMID 21857149]